A KEGG organism pathway
Organism: Chionomys nivalis (European snow vole) (Eukaryotes > Animals > Mammals > Rodents)
Derived from the reference map by orthology, which does not show that the pathway is active here.
Only part of this genome's gene assignments is listed here.

[Genes]
Dntt (130880745): DNA nucleotidylexotransferase [K00977; EC 2.7.7.31]
Cd38 (130875826): ADP-ribosyl cyclase 1 [K01242; EC 3.2.2.6, 2.4.99.20]
Mme (130865879): neprilysin [K01389; EC 3.4.24.11]
Tnf (130862300): tumor necrosis factor superfamily, member 2 [K03156]
Il1r1 (130862302): interleukin 1 receptor type I [K04386]
Cd14 (130886733): monocyte differentiation antigen CD14 [K04391]
Il1b (130881861): interleukin 1 beta [K04519]
Il6r (130890150): interleukin 6 receptor [K05055]
Il11ra (130887823): interleukin 11 receptor alpha [K05056]
Csf3r (130883788): granulocyte colony-stimulating factor receptor [K05061]
Il5ra (130886053): interleukin 5 receptor alpha [K05067]
Il4r (130880712): interleukin 4 receptor [K05071]
Il9r (130876739): interleukin 9 receptor [K05073]
Epor (130873090): erythropoietin receptor [K05079]
Csf1r (130886484): macrophage colony-stimulating factor 1 receptor [K05090; EC 2.7.10.1]
Kit (130875920): proto-oncogene tyrosine-protein kinase Kit [K05091; EC 2.7.10.1]
Flt3 (130871254): fms-related tyrosine kinase 3 [K05092; EC 2.7.10.1]
Il6 (130887863): interleukin 6 [K05405]
Il11 (130870352): interleukin 11 [K05417]
Csf2 (130878606): granulocyte-macrophage colony-stimulating factor [K05427]
Il5 (130876834): interleukin 5 [K05428]
Il7 (130888015): interleukin 7 [K05431]
Epo (130872274): erythropoietin [K05437]
Csf1 (130890027): macrophage colony-stimulating factor 1 [K05453]
Kitlg (130866528): KIT ligand [K05461]
Cd44 (130881621): CD44 antigen [K06256]
Cd36 (130867030): CD36 antigen [K06259]
Gp5 (130870676): platelet glycoprotein V [K06260]
Gp1bb (130870983): platelet glycoprotein Ib beta chain [K06262]
Gp9 (130886903): platelet glycoprotein IX [K06263]
130873843: T-cell surface glycoprotein CD3 gamma chain [K06452]
Itgam (130880284): integrin alpha M [K06461]
Cd19 (130880197): B-lymphocyte antigen CD19 [K06465]
130861804: CD24 antigen [K06469]
Cd24 (130869786): CD24 antigen [K06469]
Itga2b (130877859): integrin alpha 2B [K06476]
Itga1 (130887197): integrin alpha 1 [K06480]
Itga2 (130887443): integrin alpha 2 [K06481]
Itga3 (130877950): integrin alpha 3 [K06482]
Itga4 (130864706): integrin alpha 4 [K06483]
Itga5 (130889072): integrin alpha 5 [K06484]
Itga6 (130864510): integrin alpha 6 [K06485]
Itgb3 (130878489): integrin beta 3 [K06493]
Tfrc (130871452): transferrin receptor [K06503]
Thpo (130871066): thrombopoietin [K06854]
Anpep (130865217): aminopeptidase N [K11140; EC 3.4.11.2]

The pathway described above: Hematopoietic cell lineage - Chionomys nivalis (European snow vole)
KEGG pathway cnl04640
Class: Organismal Systems > Immune system
